AGORA2 Bacillus pseudomycoides Rock1 4: Sulfur metabolism
Organism: Bacillus pseudomycoides Rock1 4
6 reactions and 10 genes.

- Menaquinol 8 + Phosphoadenosine phosphosulfate -> 2 proton + Menaquinone 8 + adenosine 3,5-bismonophosphate(4-) + Sulfite in the cytosol. Adenosine phosphosulfate reductase (Menaquinol) (EC 1.8.4.8), encoded by 526998.3.5794_12.peg.
- 3 Oxidized ferredoxin + 3 Water + Hydrogen sulfide <-> 3 Reduced ferredoxin + 2 proton + Sulfite in the cytosol. Sulfite reductase (ferredoxin) (EC 1.8.7.1), encoded by Bacillus_pseudomycoides_Rock1_4__.RAST.CDS.1305. MetaNetX MNXR84814.
- 5 proton + 3 Nicotinamide adenine dinucleotide phosphate - reduced + Sulfite -> 3 Water + Hydrogen sulfide + 3 Nicotinamide adenine dinucleotide phosphate in the cytosol. sulfite reductase (NADPH2) (EC 1.8.1.2), encoded by 526998.3.2795_15.peg.
- Reduced FMN + O2 + Taurine -> Aminoacetaldehyde + FMN + Water + proton + Sulfite in the cytosol. FMN-dependent monooxygenase taurine, encoded by Bacillus_pseudomycoides_Rock1_4__.RAST.CDS.1654. MetaNetX MNXR82821.
- Water + Phosphoadenosine phosphosulfate + Reduced thioredoxin -> AMP + 2 proton + hydrogenphosphate + Sulfite + Oxidized thioredoxin in the cytosol. AMP,sulfite:thioredoxin-disulfide oxidoreductase(adenosine-5-phosphosulfate-forming) (EC 1.8.4.10), encoded by Bacillus_pseudomycoides_Rock1_4__.RAST.CDS.1302 and Bacillus_pseudomycoides_Rock1_4__.RAST.CDS.1302. MetaNetX MNXR81713.
- proton + Nicotinamide adenine dinucleotide phosphate - reduced + Oxidized thioredoxin <-> Nicotinamide adenine dinucleotide phosphate + Reduced thioredoxin in the cytosol. Thioredoxin reductase (EC 1.8.1.9), encoded by Bacillus_pseudomycoides_Rock1_4__.RAST.CDS.335 or Bacillus_pseudomycoides_Rock1_4__.RAST.CDS.1379 or Bacillus_pseudomycoides_Rock1_4__.RAST.CDS.4325 or Bacillus_pseudomycoides_Rock1_4__.RAST.CDS.4486 or Bacillus_pseudomycoides_Rock1_4__.RAST.CDS.5505. MetaNetX MNXR84310.

Genes: 526998.3.5794_12.peg, Bacillus_pseudomycoides_Rock1_4__.RAST.CDS.1305, Bacillus_pseudomycoides_Rock1_4__.RAST.CDS.1302, 526998.3.2795_15.peg, Bacillus_pseudomycoides_Rock1_4__.RAST.CDS.1654, Bacillus_pseudomycoides_Rock1_4__.RAST.CDS.335, Bacillus_pseudomycoides_Rock1_4__.RAST.CDS.1379, Bacillus_pseudomycoides_Rock1_4__.RAST.CDS.4325, Bacillus_pseudomycoides_Rock1_4__.RAST.CDS.4486, Bacillus_pseudomycoides_Rock1_4__.RAST.CDS.5505